UMP biosynthesis

Organism: Escherichia coli Nissle 1917
Source: ECOL316435-WGSCyc 22.0 (computationally predicted pathway/genome database)

Identifier: PWY-5686
Synonyms: uridine-5'-phosphate biosynthesis; de novo biosynthesis of uridine-5'-phosphate; de novo biosynthesis of uridine-5'-monophosphate
Pathway class: UMP Biosynthesis
Part of: superpathway of pyrimidine deoxyribonucleotides de novo biosynthesis; superpathway of pyrimidine ribonucleotides de novo biosynthesis
Linked pathways: UMP -> UTP and CTP de novo biosynthesis; 5-phospho-α-D-ribose 1-diphosphate -> PRPP Biosynthesis
Evidence: computational

Steps:
1. 2 ATP + L-glutamine + bicarbonate + H2O => L-glutamate + carbamoyl-phosphate + 2 ADP + phosphate + 2 H+ (EC 6.3.5.5; CARBPSYN-RXN)
   enzyme: Carbamoyl-phosphate synthase small chain, encoded by GNBM-3120
   enzyme: Carbamoyl-phosphate synthase large chain, encoded by GNBM-3119
2. L-aspartate + carbamoyl-phosphate => H+ + N-carbamoyl-L-aspartate + phosphate (EC 2.1.3.2; ASPCARBTRANS-RXN)
   enzyme: Aspartate/ornithine carbamoyltransferase family protein protein YgeW, encoded by GNBM-2942
   enzyme: Aspartate carbamoyltransferase regulatory chain (PyrI), encoded by GNBM-2823
   enzyme: Aspartate carbamoyltransferase, encoded by GNBM-2824
3. H+ + N-carbamoyl-L-aspartate => (S)-dihydroorotate + H2O (EC 3.5.2.3; DIHYDROOROT-RXN)
   enzyme: Dihydroorotase, encoded by GNBM-3936
4. a ubiquinone + (S)-dihydroorotate [in] => an ubiquinol + orotate [in] (EC 1.3.5.2; RXN0-6491)
   no enzyme is linked to this step in the database
5. 5-phospho-α-D-ribose 1-diphosphate + orotate => orotidine-5'-phosphate + diphosphate (EC 2.4.2.10; OROPRIBTRANS-RXN)
   enzyme: Orotate phosphoribosyltransferase, encoded by GNBM-2233
6. H+ + orotidine-5'-phosphate => CO2 + UMP (EC 4.1.1.23; OROTPDECARB-RXN)
   enzyme: Orotidine 5'-phosphate decarboxylase, encoded by GNBM-2563

Genes (8): GNBM-3120, GNBM-3119, GNBM-2942, GNBM-2823, GNBM-2824, GNBM-3936, GNBM-2233, GNBM-2563
